Path2Models BMID000000141152: Fatty acid biosynthesis
Organism: Shewanella sp. (strain ANA-3)
30 reactions and 19 genes.
The model assigns no subsystems; reactions are grouped by the KEGG pathway of their KEGG reaction, so a group may be only a fragment of its pathway. Arrows are two-way because the pipeline did not curate directions.

1. R07764 (MNXR148_i), EC 4.2.1.134
   H2O + (2E)-Octadecenoyl-[acp] ⇌ 3-Hydroxyoctadecanoyl-[acp]  (intracellular)
   Genes: Shewana3_2804

2. R07763 (MNXR192_i), EC 1.1.1.100
   H(+) + 3-Oxostearoyl-[acp] + NADPH ⇌ 3-Hydroxyoctadecanoyl-[acp] + NADP(+)  (intracellular)
   Genes: Shewana3_0327 or Shewana3_2558 or Shewana3_2765

3. (3R)-3-Hydroxypalmitoyl-[acyl-carrier-protein]:NADP+ oxidoreductase (MNXR190_i), EC 1.1.1.100, 2.3.1.85, 2.3.1.86
   H(+) + 3-oxopalmitoyl-[acyl-carrier protein] + NADPH ⇌ (3R)-3-Hydroxypalmitoyl-[acyl-carrier protein] + NADP(+)  (intracellular)
   Genes: Shewana3_0327 or Shewana3_2558 or Shewana3_2765

4. (3R)-3-Hydroxypalmitoyl-[acyl-carrier-protein] hydro-lyase (MNXR146_i), EC 2.3.1.85, 2.3.1.86, 4.2.1.59, 4.2.1.61
   H2O + trans-Hexadec-2-enoyl-[acp] ⇌ (3R)-3-Hydroxypalmitoyl-[acyl-carrier protein]  (intracellular)
   Genes: Shewana3_1606 or Shewana3_2804

5. (3R)-3-Hydroxytetradecanoyl-[acyl-carrier-protein]:NADP+ oxidoreductase (MNXR188_i), EC 1.1.1.100, 2.3.1.85, 2.3.1.86
   H(+) + 3-Oxotetradecanoyl-[acp] + NADPH ⇌ (3R)-3-Hydroxytetradecanoyl-[acyl-carrier protein] + NADP(+)  (intracellular)
   Genes: Shewana3_0327 or Shewana3_2558 or Shewana3_2765

6. (3R)-3-Hydroxypalmitoyl-[acyl-carrier-protein] hydro-lyase (MNXR144_i), EC 2.3.1.85, 2.3.1.86, 4.2.1.59, 4.2.1.61
   H2O + trans-Tetradec-2-enoyl-[acp] ⇌ (3R)-3-Hydroxytetradecanoyl-[acyl-carrier protein]  (intracellular)
   Genes: Shewana3_1606 or Shewana3_2804

7. (3R)-3-Hydroxydodecanoyl-[acyl-carrier-protein]:NADP+ oxidoreductase (MNXR186_i), EC 1.1.1.100, 2.3.1.85, 2.3.1.86
   H(+) + 3-Oxododecanoyl-[acp] + NADPH ⇌ (R)-3-Hydroxydodecanoyl-[acp] + NADP(+)  (intracellular)
   Genes: Shewana3_0327 or Shewana3_2558 or Shewana3_2765

8. (3R)-3-Hydroxybutanoyl-[acyl-carrier-protein] hydro-lyase (MNXR142_i), EC 2.3.1.85, 2.3.1.86, 4.2.1.58, 4.2.1.59, 4.2.1.60, 4.2.1.61
   H2O + trans-Dodec-2-enoyl-[acp] ⇌ (R)-3-Hydroxydodecanoyl-[acp]  (intracellular)
   Genes: Shewana3_1606 or Shewana3_2804

9. (3R)-3-Hydroxydecanoyl-[acyl-carrier-protein]:NADP+ oxidoreductase (MNXR185_i), EC 1.1.1.100, 2.3.1.85, 2.3.1.86
   H(+) + 3-Oxodecanoyl-[acp] + NADPH ⇌ (3R)-3-Hydroxydecanoyl-[acyl-carrier protein] + NADP(+)  (intracellular)
   Genes: Shewana3_0327 or Shewana3_2558 or Shewana3_2765

10. (3R)-3-Hydroxybutanoyl-[acyl-carrier-protein] hydro-lyase (MNXR141_i), EC 2.3.1.85, 2.3.1.86, 4.2.1.58, 4.2.1.59, 4.2.1.60, 4.2.1.61
   H2O + trans-Dec-2-enoyl-[acp] ⇌ (3R)-3-Hydroxydecanoyl-[acyl-carrier protein]  (intracellular)
   Genes: Shewana3_1606 or Shewana3_2804

11. (3R)-3-Hydroxyoctanoyl-[acyl-carrier-protein]:NADP+ oxidoreductase (MNXR196_i), EC 1.1.1.100, 2.3.1.85, 2.3.1.86
   H(+) + 3-Oxooctanoyl-[acp] + NADPH ⇌ (3R)-3-Hydroxyoctanoyl-[acyl-carrier protein] + NADP(+)  (intracellular)
   Genes: Shewana3_0327 or Shewana3_2558 or Shewana3_2765

12. (3R)-3-Hydroxybutanoyl-[acyl-carrier-protein] hydro-lyase (MNXR152_i), EC 2.3.1.85, 2.3.1.86, 4.2.1.58, 4.2.1.59, 4.2.1.61
   H2O + trans-Oct-2-enoyl-[acp] ⇌ (3R)-3-Hydroxyoctanoyl-[acyl-carrier protein]  (intracellular)
   Genes: Shewana3_1606 or Shewana3_2804

13. (3R)-3-Hydroxyhexanoyl-[acyl-carrier-protein]:NADP+ oxidoreductase (MNXR195_i), EC 1.1.1.100, 2.3.1.85, 2.3.1.86
   H(+) + 3-Oxohexanoyl-[acp] + NADPH ⇌ (R)-3-Hydroxyhexanoyl-[acp] + NADP(+)  (intracellular)
   Genes: Shewana3_0327 or Shewana3_2558 or Shewana3_2765

14. (3R)-3-Hydroxybutanoyl-[acyl-carrier-protein] hydro-lyase (MNXR151_i), EC 2.3.1.85, 2.3.1.86, 4.2.1.58, 4.2.1.59
   H2O + trans-Hex-2-enoyl-[acp] ⇌ (R)-3-Hydroxyhexanoyl-[acp]  (intracellular)
   Genes: Shewana3_1606 or Shewana3_2804

15. (3R)-3-Hydroxybutanoyl-[acyl-carrier protein]:NADP+ oxidoreductase (MNXR15709_i), EC 1.1.1.100, 2.3.1.85, 2.3.1.86
   H(+) + acetoacetyl-[acyl-carrier protein] + NADPH ⇌ NADP(+) + (3R)-3-Hydroxybutanoyl-[acyl-carrier protein]  (intracellular)
   Genes: Shewana3_0327 or Shewana3_2558 or Shewana3_2765

16. (3R)-3-Hydroxybutanoyl-[acyl-carrier-protein] hydro-lyase (MNXR7646_i), EC 4.2.1.58, 4.2.1.59
   H2O + But-2-enoyl-[acyl-carrier protein] ⇌ (3R)-3-Hydroxybutanoyl-[acyl-carrier protein]  (intracellular)
   Genes: Shewana3_1606 or Shewana3_2804

17. acetyl-CoA:[acyl-carrier-protein] S-acetyltransferase (MNXR35617_i), EC 2.3.1.179, 2.3.1.180, 2.3.1.38, 2.3.1.41, 2.3.1.85, 2.3.1.86
   CoA + acetyl-[acyl-carrier protein] ⇌ acetyl-CoA(4-) + holo-[acyl-carrier protein]  (intracellular)
   Genes: Shewana3_1581 or Shewana3_2560 or Shewana3_2715 or MetaCyc_GJ9K_2571_MONOMER

18. R07762 (MNXR36453_i), EC 2.3.1.179, 2.3.1.199, 2.3.1.41
   CO(2) + 3-Oxostearoyl-[acp] + holo-[acyl-carrier protein] ⇌ carboxyacetyl-[acyl-carrier protein] + palmitoyl-[acyl-carrier protein]  (intracellular)
   Genes: Shewana3_0326 or Shewana3_2557 or Shewana3_0329 or Shewana3_1475

19. Acyl-[acyl-carrier-protein]:malonyl-[acyl-carrier-protein] C-acyltransferase (decarboxylating) (MNXR36022_i), EC 2.3.1.179, 2.3.1.180, 2.3.1.41, 2.3.1.85, 2.3.1.86
   acetyl-[acyl-carrier protein] + carboxyacetyl-[acyl-carrier protein] ⇌ acetoacetyl-[acyl-carrier protein] + CO(2) + holo-[acyl-carrier protein]  (intracellular)
   Genes: Shewana3_1581 or Shewana3_2560 or Shewana3_2715 or Shewana3_0329 or Shewana3_1475 or Shewana3_0326 or Shewana3_2557

20. Tetradecanoyl-[acyl-carrier protein]:malonyl-[acyl-carrier-protein] C-acyltransferase (decarboxylating) (MNXR36129_i), EC 2.3.1.179, 2.3.1.180, 2.3.1.41, 2.3.1.85, 2.3.1.86
   CO(2) + 3-oxopalmitoyl-[acyl-carrier protein] + holo-[acyl-carrier protein] ⇌ carboxyacetyl-[acyl-carrier protein] + myristoyl-[acyl-carrier protein]  (intracellular)
   Genes: Shewana3_0326 or Shewana3_2557 or Shewana3_0329 or Shewana3_1475

21. dodecanoyl-[acyl-carrier-protein]:malonyl-[acyl-carrier-protein] C-acyltransferase (decarboxylating) (MNXR54913_i), EC 2.3.1.179, 2.3.1.180, 2.3.1.41, 2.3.1.85, 2.3.1.86
   CO(2) + 3-Oxotetradecanoyl-[acp] + holo-[acyl-carrier protein] ⇌ carboxyacetyl-[acyl-carrier protein] + a dodecanoyl-[acp]  (intracellular)
   Genes: Shewana3_0326 or Shewana3_2557 or Shewana3_0329 or Shewana3_1475

22. Dodecanoyl-[acyl-carrier-protein] hydrolase (MNXR36855_i), EC 3.1.2.14, 3.1.2.21
   H2O + a dodecanoyl-[acp] ⇌ H(+) + laurate + holo-[acyl-carrier protein]  (intracellular)

23. Decanoyl-[acyl-carrier protein]:malonyl-[acyl-carrier-protein] C-acyltransferase (decarboxylating) (MNXR36128_i), EC 2.3.1.179, 2.3.1.180, 2.3.1.41, 2.3.1.85, 2.3.1.86
   CO(2) + 3-Oxododecanoyl-[acp] + holo-[acyl-carrier protein] ⇌ decanoyl-[acyl-carrier protein] + carboxyacetyl-[acyl-carrier protein]  (intracellular)
   Genes: Shewana3_0326 or Shewana3_2557 or Shewana3_0329 or Shewana3_1475

24. Octanoyl-[acyl-carrier protein]:malonyl-[acyl-carrier-protein] C-acyltransferase (decarboxylating) (MNXR36127_i), EC 2.3.1.179, 2.3.1.180, 2.3.1.41, 2.3.1.85, 2.3.1.86
   CO(2) + 3-Oxodecanoyl-[acp] + holo-[acyl-carrier protein] ⇌ carboxyacetyl-[acyl-carrier protein] + octanoyl-[acyl-carrier protein]  (intracellular)
   Genes: Shewana3_0326 or Shewana3_2557 or Shewana3_0329 or Shewana3_1475

25. hexanoyl-[acyl-carrier protein]:malonyl-[acyl-carrier-protein] C-acyltransferase (decarboxylating) (MNXR36126_i), EC 2.3.1.179, 2.3.1.180, 2.3.1.41, 2.3.1.85, 2.3.1.86
   CO(2) + 3-Oxooctanoyl-[acp] + holo-[acyl-carrier protein] ⇌ carboxyacetyl-[acyl-carrier protein] + Hexanoyl-[acp]  (intracellular)
   Genes: Shewana3_0326 or Shewana3_2557 or Shewana3_0329 or Shewana3_1475

26. butyryl-[acyl-carrier protein]:malonyl-[acyl-carrier-protein] C-acyltransferase (decarboxylating) (MNXR36125_i), EC 2.3.1.179, 2.3.1.180, 2.3.1.41, 2.3.1.85, 2.3.1.86
   CO(2) + 3-Oxohexanoyl-[acp] + holo-[acyl-carrier protein] ⇌ carboxyacetyl-[acyl-carrier protein] + Butyryl-[acp]  (intracellular)
   Genes: Shewana3_0326 or Shewana3_2557 or Shewana3_0329 or Shewana3_1475

27. Malonyl-CoA:[acyl-carrier-protein] S-malonyltransferase (MNXR35619_i), EC 2.3.1.0, 2.3.1.39, 2.3.1.85, 2.3.1.86
   CoA + carboxyacetyl-[acyl-carrier protein] ⇌ malonyl-CoA(5-) + holo-[acyl-carrier protein]  (intracellular)
   Genes: Shewana3_2559

28. Acetyl-CoA:carbon-dioxide ligase (ADP-forming) (MNXR358_i), EC 6.4.1.2
   H(+) + malonyl-CoA(5-) + ADP + phosphate ⇌ acetyl-CoA(4-) + ATP + bicarbonate  (intracellular)
   Genes: Shewana3_0510

29. Palmitate:CoA ligase (AMP-forming) (MNXR2003_i), EC 6.2.1.12, 6.2.1.3
   diphosphate(3-) + AMP + palmitoyl-CoA ⇌ palmitate + CoA + ATP  (intracellular)
   Genes: Shewana3_0080 or Shewana3_2386 or Shewana3_3231

30. Acyl-[acyl-carrier-protein],hydrogen-donor:oxygen oxidoreductase (MNXR59480_i), EC 1.14.19.2
   Oleoyl-[acyl-carrier protein] + 2 H2O + an oxidized electron acceptor ⇌ Octadecanoyl-[acyl-carrier protein] + AH2 + dioxygen  (intracellular)
   Genes: Shewana3_0177

Genes: Shewana3_2804, Shewana3_0326, Shewana3_2557, Shewana3_0329, Shewana3_1475, Shewana3_0327, Shewana3_2558, Shewana3_2765, Shewana3_1581, Shewana3_2560, Shewana3_2715, MetaCyc_GJ9K_2571_MONOMER, Shewana3_1606, Shewana3_2559, Shewana3_0080, Shewana3_2386, Shewana3_3231, Shewana3_0510, Shewana3_0177